# Secondary metabolism > terpenoids > methylerythritol phosphate (MEP) pathway > 4-hydroxy-3-methylbut-2-enyl diphosphate reductase

Organism: Utricularia gibba
Source: MapMan bin assignment (PLAZA 5.0)

Genes assigned to this bin (1):
- unitig_0.g69

Identifier: 9.1.2.8
Parent bin: Secondary metabolism > terpenoids > methylerythritol phosphate (MEP) pathway
